Organism: Ananas comosus
Source: MapMan bin assignment (PLAZA 5.0)

Fd-dependent (1):
Aco019895

NADH-dependent (1):
Aco006097

MapMan bin: Nutrient uptake > nitrogen assimilation > ammonium assimilation > glutamate synthase activities
Identifier: 25.1.4.2
Parent bin: Nutrient uptake > nitrogen assimilation > ammonium assimilation
Child terms with annotated genes: Nutrient uptake > nitrogen assimilation > ammonium assimilation > glutamate synthase activities > Fd-dependent glutamate synthase (Fd-GOGAT) (1); Nutrient uptake > nitrogen assimilation > ammonium assimilation > glutamate synthase activities > NADH-dependent glutamate synthase (NADH-GOGAT) (1)
